# Glutathione metabolism - Liberibacter crescens
KEGG pathway lcc00480
Organism: Liberibacter crescens (Prokaryotes > Bacteria > Alphaproteobacteria > Liberibacter)
Derived from the reference map by orthology, which does not show that the pathway is active here.
Class: Metabolism > Metabolism of other amino acids

Glutathione biosynthesis, glutamate => glutathione (module M00118, complete in this genome)
1) L-Glutamate => gamma-L-Glutamyl-L-cysteine. ATP + L-Glutamate + L-Cysteine <=> ADP + Orthophosphate + gamma-L-Glutamyl-L-cysteine (R00894, EC 6.3.2.2). Catalysed by glutamate---cysteine ligase: B488_02970.
2) gamma-L-Glutamyl-L-cysteine => Glutathione. ATP + gamma-L-Glutamyl-L-cysteine + Glycine <=> ADP + Orthophosphate + Glutathione (R00497, EC 6.3.2.3). Catalysed by glutathione synthase: B488_01770.

Further reactions
- NADPH + Glutathione disulfide => NADP+ + Glutathione. 2 Glutathione + NADP+ <=> Glutathione disulfide + NADPH + H+ (R00115, EC 1.8.1.7). Catalysed by glutathione reductase (NADPH): B488_07370.
- Cys-Gly => Glycine + L-Cysteine. Cys-Gly + H2O <=> L-Cysteine + Glycine (R00899, EC 3.4.11.1). Catalysed by leucyl aminopeptidase: B488_02440.
- RX + Glutathione => R-S-Glutathione. RX + Glutathione <=> Halide + R-S-Glutathione (R03522, EC 2.5.1.18). Catalysed by glutathione S-transferase: B488_08350, B488_11460.
- R-S-Cysteinylglycine => S-Substituted L-cysteine + Glycine. R-S-Cysteinylglycine + H2O <=> S-Substituted L-cysteine + Glycine (R04951, EC 3.4.11.1). Catalysed by leucyl aminopeptidase: B488_02440.
- NADP+ => NADPH. Isocitrate + NADP+ <=> 2-Oxoglutarate + CO2 + NADPH + H+ (R00267, EC 1.1.1.42). Catalysed by isocitrate dehydrogenase: B488_04640.
- NADP+ => NADPH. 6-Phospho-D-gluconate + NADP+ <=> D-Ribulose 5-phosphate + CO2 + NADPH + H+ (R01528, EC 1.1.1.44). Catalysed by 6-phosphogluconate dehydrogenase: B488_12730.
- NADP+ => NADPH. beta-D-Glucose 6-phosphate + NADP+ <=> D-Glucono-1,5-lactone 6-phosphate + NADPH + H+ (R02736, EC 1.1.1.363, 1.1.1.49). Catalysed by glucose-6-phosphate 1-dehydrogenase: B488_03930.
- L-Ornithine => Putrescine. L-Ornithine <=> Putrescine + CO2 (R00670, EC 4.1.1.17). Catalysed by ornithine decarboxylase: B488_09190.

Modules complete in this genome
- Glutathione biosynthesis, glutamate => glutathione (M00118)
